# Fructose and mannose metabolism - Trametes versicolor
KEGG pathway tvs00051
Organism: Trametes versicolor (Eukaryotes > Fungi > Basidiomycetes > Agaricomycetes)
Genes are placed on KEGG's reference pathway by orthology. The organism may not use every step.
Class: Metabolism > Carbohydrate metabolism

[GDP-Man biosynthesis, Man => GDP-Man (module M01015, complete in this genome)]
1) D-Mannose => D-Mannose 6-phosphate. ATP + D-Mannose <=> ADP + D-Mannose 6-phosphate (R01326, EC 2.7.1.1). Catalysed by hexokinase: TRAVEDRAFT_116044, TRAVEDRAFT_156755.
2) D-Mannose 6-phosphate <=> D-Mannose 1-phosphate (R01818, EC 5.4.2.8). Catalysed by phosphomannomutase: TRAVEDRAFT_124166.
3) D-Mannose 1-phosphate => GDP-mannose. GTP + D-Mannose 1-phosphate <=> Diphosphate + GDP-mannose (R00885, EC 2.7.7.13). Catalysed by mannose-1-phosphate guanylyltransferase: TRAVEDRAFT_69034.

[GDP-L-Fuc biosynthesis, GDP-Man => GDP-L-Fuc (module M01016, complete in this genome)]
1) GDP-mannose => GDP-4-dehydro-6-deoxy-D-mannose. GDP-mannose <=> GDP-4-dehydro-6-deoxy-D-mannose + H2O (R00888, EC 4.2.1.47). Catalysed by GDPmannose 4,6-dehydratase: TRAVEDRAFT_23861.
2) GDP-4-dehydro-6-deoxy-D-mannose => GDP-L-fucose. GDP-L-fucose + NADP+ <=> GDP-4-dehydro-6-deoxy-D-mannose + NADPH + H+ (R05692, EC 1.1.1.271). Catalysed by GDP-L-fucose synthase: TRAVEDRAFT_155066.

[Further reactions]
D-Fructose 6-phosphate <=> D-Mannose 6-phosphate. D-Mannose 6-phosphate <=> D-Fructose 6-phosphate (R00772, EC 5.3.1.8). Catalysed by mannose-6-phosphate isomerase: TRAVEDRAFT_125771, TRAVEDRAFT_171697.
D-Fructose => D-Fructose 6-phosphate. ATP + D-Fructose <=> ADP + D-Fructose 6-phosphate (R00760, EC 2.7.1.1). Catalysed by hexokinase: TRAVEDRAFT_116044, TRAVEDRAFT_156755.
D-Fructose 6-phosphate => D-Fructose 1,6-bisphosphate. ATP + D-Fructose 6-phosphate <=> ADP + D-Fructose 1,6-bisphosphate (R00756, EC 2.7.1.11). Catalysed by 6-phosphofructokinase 1: TRAVEDRAFT_29629.
D-Fructose 1,6-bisphosphate => D-Fructose 6-phosphate. D-Fructose 1,6-bisphosphate + H2O <=> D-Fructose 6-phosphate + Orthophosphate (R00762, EC 3.1.3.11). Catalysed by fructose-1,6-bisphosphatase I: TRAVEDRAFT_70572.
D-Fructose 1,6-bisphosphate <=> D-Glyceraldehyde 3-phosphate. D-Fructose 1,6-bisphosphate <=> Glycerone phosphate + D-Glyceraldehyde 3-phosphate (R01068, EC 4.1.2.13). Catalysed by fructose-bisphosphate aldolase, class II: TRAVEDRAFT_147704, TRAVEDRAFT_31116.
D-Glyceraldehyde 3-phosphate <=> Glycerone phosphate (R01015, EC 5.3.1.1). Catalysed by triosephosphate isomerase (TIM): TRAVEDRAFT_171695.
beta-D-Fructose 2,6-bisphosphate => D-Fructose 6-phosphate. beta-D-Fructose 2,6-bisphosphate + H2O <=> D-Fructose 6-phosphate + Orthophosphate (R00763, EC 3.1.3.46). Catalysed by 6-phosphofructo-2-kinase / fructose-2,6-biphosphatase 2: TRAVEDRAFT_57857; 6-phosphofructo-2-kinase / fructose-2,6-biphosphatase 4: TRAVEDRAFT_39529.
D-Fructose 1-phosphate <=> Glycerone phosphate + D-Glyceraldehyde (R02568, EC 4.1.2.13). Catalysed by fructose-bisphosphate aldolase, class II: TRAVEDRAFT_147704, TRAVEDRAFT_31116.
D-Glyceraldehyde => D-Glyceraldehyde 3-phosphate. ATP + D-Glyceraldehyde <=> ADP + D-Glyceraldehyde 3-phosphate (R01059, EC 2.7.1.28). Catalysed by triose/dihydroxyacetone kinase / FAD-AMP lyase (cyclizing): TRAVEDRAFT_168593.
1,4-beta-D-Mannan => D-Mannose. 1,4-beta-D-Mannan + (n-1) H2O <=> n D-Mannose (R01332, EC 3.2.1.78). Catalysed by mannan endo-1,4-beta-mannosidase: TRAVEDRAFT_161823, TRAVEDRAFT_68212.
L-Rhamnofuranose => L-Rhamnono-1,4-lactone. L-Rhamnofuranose + NAD+ <=> L-Rhamnono-1,4-lactone + NADH + H+ (R03942, EC 1.1.1.173). Catalysed by L-rhamnose 1-dehydrogenase: TRAVEDRAFT_159063.
D-Sorbitol <=> D-Fructose. D-Sorbitol + NAD+ <=> D-Fructose + NADH + H+ (R00875, EC 1.1.1.14). Catalysed by L-iditol 2-dehydrogenase: TRAVEDRAFT_153168.
L-Fuconate => 2-Dehydro-3-deoxy-L-fuconate. L-Fuconate <=> 2-Dehydro-3-deoxy-L-fuconate + H2O (R03688, EC 4.2.1.68). Catalysed by L-fuconate dehydratase: TRAVEDRAFT_153721.
L-Rhamnose => L-Rhamnono-1,4-lactone. L-Rhamnose + NADP+ <=> L-Rhamnono-1,4-lactone + NADPH + H+ (R10788, EC 1.1.1.377, 1.1.1.378). Catalysed by L-rhamnose 1-dehydrogenase: TRAVEDRAFT_159063.
L-Rhamnose => L-Rhamnono-1,4-lactone. L-Rhamnose + NAD+ <=> L-Rhamnono-1,4-lactone + NADH + H+ (R10995, EC 1.1.1.378). Catalysed by L-rhamnose 1-dehydrogenase: TRAVEDRAFT_159063.

[Compounds on the reference map, across all species]
D-Fructose 6-phosphate; D-Fructose; GDP-mannose; Glycerone phosphate; D-Glyceraldehyde 3-phosphate; D-Mannose; (S)-Lactate; L-Sorbose; alpha-D-Glucose; D-Mannose 6-phosphate; GDP-L-fucose; D-Fructose 1,6-bisphosphate; Mannitol; (S)-Lactaldehyde; Mannan; L-Rhamnose; D-Glyceraldehyde; D-Mannose 1-phosphate; D-Mannitol 1-phosphate; beta-D-Fructose 2,6-bisphosphate; D-Sorbitol; L-Rhamnulose; GDP-D-mannuronate; L-Fucose; D-Fructose 1-phosphate; Sorbitol 6-phosphate; L-Fuculose 1-phosphate; L-Rhamnulose 1-phosphate; GDP-4-dehydro-6-deoxy-D-mannose; Fructan; D-Allose; L-Fuconate; L-Fuculose; (Alginate)n; L-Rhamnonate; L-Rhamnofuranose; 1,4-beta-D-Mannan; Sorbose 1-phosphate; D-Allose 6-phosphate; GDP-6-deoxy-D-talose; L-Fucose 1-phosphate; L-Rhamnono-1,4-lactone; GDP-6-deoxy-D-mannose; beta-D-Fructose 2-phosphate; 2-Dehydro-3-deoxy-L-fuconate; 2-Dehydro-3-deoxy-L-rhamnonate; (beta-D-Mannuronate)n; Oligouronide with 4-deoxy-alpha-L-erythro-hex-4-enopyranuronosyl group; ADP-mannose; 2-(alpha-D-Mannosyl)-3-phosphoglycerate; 2-O-(alpha-D-Mannosyl)-D-glycerate; L-Fucono-1,5-lactone; D-Allulose 6-phosphate; 2,4-Diketo-3-deoxy-L-fuconate; beta-L-Fucopyranose

[Modules complete in this genome]
GDP-L-Fuc biosynthesis, GDP-Man => GDP-L-Fuc (M01016)
GDP-Man biosynthesis, Man => GDP-Man (M01015)
GDP-Man biosynthesis, Fru-6P => GDP-Man (M01000)

[Related pathways]
Glycolysis / Gluconeogenesis; Galactose metabolism; Ascorbate and aldarate metabolism; N-Glycan biosynthesis; Amino sugar and nucleotide sugar metabolism; Pyruvate metabolism
